A KEGG organism pathway
Organism: Rubrobacter radiotolerans (Prokaryotes > Bacteria > Actinomycetota > Rubrobacter)
The steps and any description are KEGG's general ones. This genome's genes are matched to them by orthology.

[Reaction sequence 1 (genes listed for only part of it)]
1. Uroporphyrinogen III => Precorrin 2. 2 S-Adenosyl-L-methionine + Uroporphyrinogen III <=> 2 S-Adenosyl-L-homocysteine + Precorrin 2 (R03194, EC 2.1.1.107). Catalysed by uroporphyrinogen III methyltransferase / synthase: RradSPS_1755.
2. Precorrin 2 => Sirohydrochlorin. Precorrin 2 + NAD+ <=> Sirohydrochlorin + NADH + H+ (R03947, EC 1.3.1.76). Catalysed by precorrin-2 dehydrogenase: RradSPS_1758.
3. Sirohydrochlorin => Cobalt-sirohydrochlorin. Sirohydrochlorin + Cobalt ion <=> Cobalt-sirohydrochlorin + 2 H+ (R05807, EC 4.99.1.3). Catalysed by sirohydrochlorin cobaltochelatase: RradSPS_0824, RradSPS_1126.
4. Cobalt-sirohydrochlorin => Cobalt-factor III. Cobalt-sirohydrochlorin + S-Adenosyl-L-methionine <=> Cobalt-factor III + S-Adenosyl-L-homocysteine (R05808, EC 2.1.1.151). Catalysed by precorrin-2/cobalt-factor-2 C20-methyltransferase: RradSPS_0817.
5. Cobalt-factor III => Cobalt-precorrin 4. S-Adenosyl-L-methionine + Cobalt-factor III + Reduced acceptor <=> S-Adenosyl-L-homocysteine + Cobalt-precorrin 4 + Acceptor (R11580, EC 2.1.1.272). Catalysed by cobalt-precorrin 5A hydrolase / cobalt-factor III methyltransferase / precorrin-3B C17-methyltransferase: RradSPS_0821.
6. Cobalt-precorrin 4 => Cobalt-precorrin 5A. Cobalt-precorrin 4 + S-Adenosyl-L-methionine <=> Cobalt-precorrin 5A + S-Adenosyl-L-homocysteine (R05810, EC 2.1.1.271). Catalysed by precorrin-4/cobalt-precorrin-4 C11-methyltransferase: RradSPS_0818.
7. Cobalt-precorrin 5A => Cobalt-precorrin 5B. Cobalt-precorrin 5A + H2O <=> Cobalt-precorrin 5B + Acetaldehyde (R07772, EC 3.7.1.12). Catalysed by cobalt-precorrin 5A hydrolase / cobalt-factor III methyltransferase / precorrin-3B C17-methyltransferase: RradSPS_0821.
8. Cobalt-precorrin 5B => Cobalt-precorrin 6. Cobalt-precorrin 5B + S-Adenosyl-L-methionine <=> Cobalt-precorrin 6 + S-Adenosyl-L-homocysteine (R07773, EC 2.1.1.195). Catalysed by cobalt-precorrin-5B (C1)-methyltransferase: RradSPS_0819.
9. Cobalt-precorrin 6 => Cobalt-dihydro-precorrin 6. Reaction R05812. No gene is listed for this step.
10. Cobalt-dihydro-precorrin 6 => Cobalt-precorrin 7. Cobalt-dihydro-precorrin 6 + S-Adenosyl-L-methionine <=> Cobalt-precorrin 7 + S-Adenosyl-L-homocysteine + CO2 (R07774, EC 2.1.1.196). Catalysed by precorrin-6B C5,15-methyltransferase / cobalt-precorrin-6B C5,C15-methyltransferase: RradSPS_0820.
11. Cobalt-precorrin 7 => Cobalt-precorrin 8. Cobalt-precorrin 7 + S-Adenosyl-L-methionine <=> Cobalt-precorrin 8 + S-Adenosyl-L-homocysteine (R07775, EC 2.1.1.289). Catalysed by precorrin-6B C5,15-methyltransferase / cobalt-precorrin-6B C5,C15-methyltransferase: RradSPS_0820.
12. Cobalt-precorrin 8 <=> Cobyrinate (R05814, EC 5.4.99.60). Catalysed by precorrin-8X/cobalt-precorrin-8 methylmutase: RradSPS_0823.
13. Cobyrinate => Cob(II)yrinate a,c diamide. Cobyrinate + 2 L-Glutamine + 2 ATP + 2 H2O <=> Cob(II)yrinate a,c diamide + 2 L-Glutamate + 2 ADP + 2 Orthophosphate (R05815, EC 6.3.5.11). Catalysed by cobyrinic acid a,c-diamide synthase: RradSPS_0816.

[Reaction sequence 2 (genes listed for only part of it)]
1. Cob(II)yrinate a,c diamide => Adenosyl cobyrinate a,c diamide. 2 ATP + 2 Cob(II)yrinate a,c diamide + [Reduced NADPH---hemoprotein reductase] <=> 2 Triphosphate + 2 Adenosyl cobyrinate a,c diamide + [Oxidized NADPH---hemoprotein reductase] (R12184, EC 2.5.1.17). Catalysed by cob(I)alamin adenosyltransferase: RradSPS_2694; cob(I)alamin adenosyltransferase: RradSPS_0815.
2. Adenosyl cobyrinate a,c diamide => Adenosyl cobyrinate hexaamide. Adenosyl cobyrinate a,c diamide + 4 L-Glutamine + 4 ATP + 4 H2O <=> Adenosyl cobyrinate hexaamide + 4 L-Glutamate + 4 Orthophosphate + 4 ADP (R05225, EC 6.3.5.10). Catalysed by adenosylcobyric acid synthase: RradSPS_0811.
3. Adenosyl cobyrinate hexaamide => Adenosyl cobinamide. ATP + Adenosyl cobyrinate hexaamide + (R)-1-Aminopropan-2-ol <=> ADP + Orthophosphate + Adenosyl cobinamide (R07302, EC 6.3.1.10). Catalysed by adenosylcobinamide-phosphate synthase: RradSPS_0827.
4. Adenosyl cobinamide => Adenosyl cobinamide phosphate. Adenosyl cobinamide + ATP <=> Adenosyl cobinamide phosphate + ADP (R05221, EC 2.7.1.156). Catalysed by adenosylcobinamide kinase / adenosylcobinamide-phosphate guanylyltransferase: RradSPS_0830. Alternatively: Adenosyl cobinamide + GTP <=> Adenosyl cobinamide phosphate + GDP (R06558, EC 2.7.1.156). Catalysed by adenosylcobinamide kinase / adenosylcobinamide-phosphate guanylyltransferase: RradSPS_0830.
- Alternative to steps 3-4: Adenosyl cobyrinate hexaamide => Adenosyl cobinamide phosphate. Adenosyl cobyrinate hexaamide + D-1-Aminopropan-2-ol O-phosphate + ATP <=> Adenosyl cobinamide phosphate + ADP + Orthophosphate (R06529, EC 6.3.1.10). Catalysed by adenosylcobinamide-phosphate synthase: RradSPS_0827.
5. Adenosyl cobinamide phosphate => Adenosine-GDP-cobinamide. Adenosyl cobinamide phosphate + GTP <=> Adenosine-GDP-cobinamide + Diphosphate (R05222, EC 2.7.7.62). Catalysed by adenosylcobinamide kinase / adenosylcobinamide-phosphate guanylyltransferase: RradSPS_0830.
6. New starting compound: Dimethylbenzimidazole => N1-(5-Phospho-alpha-D-ribosyl)-5,6-dimethylbenzimidazole. Nicotinate D-ribonucleotide + Dimethylbenzimidazole <=> Nicotinate + N1-(5-Phospho-alpha-D-ribosyl)-5,6-dimethylbenzimidazole + H+ (R04148, EC 2.4.2.21). Catalysed by nicotinate-nucleotide--dimethylbenzimidazole phosphoribosyltransferase: RradSPS_0825.
7. N1-(5-Phospho-alpha-D-ribosyl)-5,6-dimethylbenzimidazole => alpha-Ribazole. Reaction R04594. No gene is listed for this step.
8. Adenosine-GDP-cobinamide + alpha-Ribazole => Cobamide coenzyme. Cobamide coenzyme + GMP <=> Adenosine-GDP-cobinamide + alpha-Ribazole (R05223, EC 2.7.8.26). Catalysed by adenosylcobinamide-GDP ribazoletransferase: RradSPS_0826.

[Reaction sequence 3 (genes listed for only part of it)]
1. Uroporphyrinogen III => Precorrin 2. Reaction R03194 (RradSPS_1755), as in step 1 of reaction sequence 1.
2. Precorrin 2 => Precorrin 3A. S-Adenosyl-L-methionine + Precorrin 2 <=> S-Adenosyl-L-homocysteine + Precorrin 3A + H+ (R03948, EC 2.1.1.130). Catalysed by precorrin-2/cobalt-factor-2 C20-methyltransferase: RradSPS_0817.
3. Precorrin 3A => Precorrin 3B. Reaction R05217. No gene is listed for this step.
4. Precorrin 3B => Precorrin 4. S-Adenosyl-L-methionine + Precorrin 3B <=> S-Adenosyl-L-homocysteine + Precorrin 4 (R05180, EC 2.1.1.131). Catalysed by cobalt-precorrin 5A hydrolase / cobalt-factor III methyltransferase / precorrin-3B C17-methyltransferase: RradSPS_0821.
5. Precorrin 4 => Precorrin 5. S-Adenosyl-L-methionine + Precorrin 4 <=> S-Adenosyl-L-homocysteine + Precorrin 5 (R05181, EC 2.1.1.133). Catalysed by precorrin-4/cobalt-precorrin-4 C11-methyltransferase: RradSPS_0818.
6. Precorrin 5 => Precorrin 6X. Reaction R05219. No gene is listed for this step.
7. Precorrin 6X => Precorrin 6Y. Reaction R05150. No gene is listed for this step.
8. Precorrin 6Y => Precorrin 8X. 2 S-Adenosyl-L-methionine + Precorrin 6Y <=> 2 S-Adenosyl-L-homocysteine + Precorrin 8X + CO2 (R05149, EC 2.1.1.132). Catalysed by precorrin-6B C5,15-methyltransferase / cobalt-precorrin-6B C5,C15-methyltransferase: RradSPS_0820.
9. Precorrin 8X <=> Hydrogenobyrinate (R05177, EC 5.4.99.61). Catalysed by precorrin-8X/cobalt-precorrin-8 methylmutase: RradSPS_0823.
10. Hydrogenobyrinate => Hydrogenobyrinate a,c diamide. Hydrogenobyrinate + 2 L-Glutamine + 2 ATP + 2 H2O <=> Hydrogenobyrinate a,c diamide + 2 Orthophosphate + 2 L-Glutamate + 2 ADP (R05224, EC 6.3.5.9). Catalysed by cobyrinic acid a,c-diamide synthase: RradSPS_0816.
11. Hydrogenobyrinate a,c diamide => Cob(II)yrinate a,c diamide. Hydrogenobyrinate a,c diamide + Cobalt ion + ATP + H2O <=> Cob(II)yrinate a,c diamide + Orthophosphate + ADP + H+ (R05227, EC 6.6.1.2). Catalysed by cobaltochelatase CobN: RradSPS_0812.

[Reaction sequence 4 (genes listed for only part of it)]
1. L-Glutamyl-tRNA(Glu) => (S)-4-Amino-5-oxopentanoate. L-Glutamyl-tRNA(Glu) + NADPH + H+ <=> (S)-4-Amino-5-oxopentanoate + tRNA(Glu) + NADP+ (R04109, EC 1.2.1.70). Catalysed by glutamyl-tRNA reductase: RradSPS_1757.
2. (S)-4-Amino-5-oxopentanoate => 5-Aminolevulinate. 5-Aminolevulinate <=> (S)-4-Amino-5-oxopentanoate (R02272, EC 5.4.3.8). Catalysed by glutamate-1-semialdehyde 2,1-aminomutase: RradSPS_1753.
3. 5-Aminolevulinate => Porphobilinogen. 2 5-Aminolevulinate <=> Porphobilinogen + 2 H2O (R00036, EC 4.2.1.24). Catalysed by porphobilinogen synthase: RradSPS_1754.
4. Porphobilinogen => Hydroxymethylbilane. 4 Porphobilinogen + H2O <=> Hydroxymethylbilane + 4 Ammonia (R00084, EC 2.5.1.61). Catalysed by hydroxymethylbilane synthase: RradSPS_1756.
5. Hydroxymethylbilane => Uroporphyrinogen III. Hydroxymethylbilane <=> Uroporphyrinogen III + H2O (R03165, EC 4.2.1.75). Catalysed by uroporphyrinogen III methyltransferase / synthase: RradSPS_1755.
6. Uroporphyrinogen III => Precorrin 2. Reaction R03194 (RradSPS_1755), as in step 1 of reaction sequence 1.
7. Precorrin 2 => Sirohydrochlorin. Reaction R03947 (RradSPS_1758), as in step 2 of reaction sequence 1.
8. Sirohydrochlorin => Siroheme. Reaction R02864. No gene is listed for this step.

[Further reactions]
- L-Glutamate => L-Glutamyl-tRNA(Glu). tRNA(Glu) + L-Glutamate + ATP <=> L-Glutamyl-tRNA(Glu) + Diphosphate + AMP (R05578, EC 6.1.1.17). Catalysed by glutamyl-tRNA synthetase: RradSPS_0537, RradSPS_1961, RradSPS_2267.
- Siroheme => 12,18-Didecarboxysiroheme. Siroheme <=> 12,18-Didecarboxysiroheme + 2 CO2 (R12000, EC 4.1.1.111). Catalysed by siroheme decarboxylase: RradSPS_2515.
- Cob(I)yrinate a,c diamide => Adenosyl cobyrinate a,c diamide. Cob(I)yrinate a,c diamide + ATP <=> Adenosyl cobyrinate a,c diamide + Triphosphate (R05220, EC 2.5.1.17). Catalysed by cob(I)alamin adenosyltransferase: RradSPS_2694; cob(I)alamin adenosyltransferase: RradSPS_0815.
- Protoporphyrin => Magnesium protoporphyrin. ATP + Protoporphyrin + Magnesium cation + H2O <=> ADP + Orthophosphate + Magnesium protoporphyrin + 2 H+ (R03877, EC 6.6.1.1). Catalysed by magnesium chelatase subunit D: RradSPS_0814.
- Protochlorophyllide => Chlorophyllide. Chlorophyllide + Oxidized ferredoxin + 2 ADP + 2 Orthophosphate <=> Protochlorophyllide + Reduced ferredoxin + 2 ATP + 2 H2O (R06282, EC 1.3.7.7). Catalysed by light-independent protochlorophyllide reductase subunit N: RradSPS_2244; light-independent protochlorophyllide reductase subunit B: RradSPS_2245.
- Fe2+ => Fe3+. Oxygen + 4 Fe2+ + 4 H+ <=> 4 Fe3+ + 2 H2O (R00078, EC 1.16.3.1). Catalysed by bacterioferritin: RradSPS_1028; multicopper oxidase: RradSPS_3090.
- Heme => 5-Oxo-delta-bilirubin + Fe2+. Heme + 5 Reduced acceptor + 4 Oxygen <=> 5-Oxo-delta-bilirubin + Fe2+ + Formaldehyde + 5 Acceptor + 4 H2O (R10468, EC 1.14.99.48). Catalysed by heme oxygenase (staphylobilin-producing): RradSPS_1219.
- Cob(I)alamin => Cobamide coenzyme. ATP + Cob(I)alamin <=> Triphosphate + Cobamide coenzyme (R01492, EC 2.5.1.17). Catalysed by cob(I)alamin adenosyltransferase: RradSPS_2694; cob(I)alamin adenosyltransferase: RradSPS_0815.
- Cobinamide => Adenosyl cobinamide. ATP + Cobinamide <=> Triphosphate + Adenosyl cobinamide (R07268, EC 2.5.1.17). Catalysed by cob(I)alamin adenosyltransferase: RradSPS_2694; cob(I)alamin adenosyltransferase: RradSPS_0815.

This pathway is Porphyrin metabolism - Rubrobacter radiotolerans.
KEGG pathway rrd00860
Class: Metabolism > Metabolism of cofactors and vitamins
